# Multi-process regulation > Programmed Cell Death (PCD) system > LSD-interacting PCD regulatory protein (GILP)

Organism: Dioscorea dumetorum
Source: MapMan bin assignment (PLAZA 5.0)

Genes assigned to this bin (1):
- DDU049G0331

Identifier: 27.2.2
Parent bin: Multi-process regulation > Programmed Cell Death (PCD) system
